Cell Envelope Biosynthesis in Actinomadura latina NBRC 106108
Subsystem of EMBL GEMs Actinomadura latina NBRC 106108, a genome-scale metabolic model of Actinomadura latina NBRC 106108. It holds 109 reactions and 54 genes.
The model file names no subsystems; reactions are grouped by the subsystem or pathway that their identifiers have in BiGG, VMH, KEGG or MetaCyc, so a group may be only a fragment of its pathway.

reaction | equation | compartment | EC | gene rule | PMID
3-oxoacyl-[acyl-carrier-protein] reductase (n-C4:0) | Acetoacetyl-ACP + H+ + Nicotinamide adenine dinucleotide phosphate - reduced ⇌ (3R)-3-Hydroxyacyl-[acyl-carrier protein] + Nicotinamide adenine dinucleotide phosphate | cytosol | 1.1.1.100 | WP_067627677.1 or WP_067635157.1 or WP_067636016.1 or WP_067637359.1 or WP_067637651.1 or WP_067639031.1 or WP_083947134.1 | -
3-hydroxyacyl-[acyl-carrier-protein] dehydratase (n-C4:0) | (3R)-3-Hydroxyacyl-[acyl-carrier protein] → But-2-enoyl-[acyl-carrier protein] + H2O | cytosol | 4.2.1.58 | - | -
Enoyl-[acyl-carrier-protein] reductase (NADH) (n-C4:0) | But-2-enoyl-[acyl-carrier protein] + H+ + Nicotinamide adenine dinucleotide - reduced → Butyryl-ACP (n-C4:0ACP) + Nicotinamide adenine dinucleotide | cytosol | 2.3.1.- | WP_067638557.1 | -
3-oxoacyl-[acyl-carrier-protein] synthase (n-C6:0) | Butyryl-ACP (n-C4:0ACP) + H+ + Malonyl-[acyl-carrier protein] → 3-Oxohexanoyl-[acyl-carrier protein] + Acyl carrier protein + CO2 | cytosol | 2.3.1.86 | WP_067634691.1 or WP_067636229.1 or WP_067638281.1 or WP_083946920.1 | -
3-oxoacyl-[acyl-carrier-protein] reductase (n-C6:0) | 3-Oxohexanoyl-[acyl-carrier protein] + H+ + Nicotinamide adenine dinucleotide phosphate - reduced ⇌ (R)-3-Hydroxyhexanoyl-[acyl-carrier protein] + Nicotinamide adenine dinucleotide phosphate | cytosol | 2.3.1.86 | WP_067627677.1 or WP_067635157.1 or WP_067636016.1 or WP_067637359.1 or WP_067637651.1 or WP_067639031.1 or WP_083947134.1 | -
3-hydroxyacyl-[acyl-carrier-protein] dehydratase (n-C6:0) | (R)-3-Hydroxyhexanoyl-[acyl-carrier protein] → H2O + Trans-Hex-2-enoyl-[acyl-carrier protein] | cytosol | 4.2.1.59 | - | -
Enoyl-[acyl-carrier-protein] reductase (NADH) (n-C6:0) | H+ + Nicotinamide adenine dinucleotide - reduced + Trans-Hex-2-enoyl-[acyl-carrier protein] → Hexanoyl-ACP (n-C6:0ACP) + Nicotinamide adenine dinucleotide | cytosol | 2.3.1.- | WP_067638557.1 | -
3-oxoacyl-[acyl-carrier-protein] synthase (n-C8:0) | H+ + Hexanoyl-ACP (n-C6:0ACP) + Malonyl-[acyl-carrier protein] → 3-Oxooctanoyl-[acyl-carrier protein] + Acyl carrier protein + CO2 | cytosol | 2.3.1.86 | WP_067634691.1 or WP_067636229.1 or WP_067638281.1 or WP_083946920.1 | -
3-oxoacyl-[acyl-carrier-protein] reductase (n-C8:0) | 3-Oxooctanoyl-[acyl-carrier protein] + H+ + Nicotinamide adenine dinucleotide phosphate - reduced ⇌ (R)-3-Hydroxyoctanoyl-[acyl-carrier protein] + Nicotinamide adenine dinucleotide phosphate | cytosol | 2.3.1.86 | WP_067627677.1 or WP_067635157.1 or WP_067636016.1 or WP_067637359.1 or WP_067637651.1 or WP_067639031.1 or WP_083947134.1 | -
3-hydroxyacyl-[acyl-carrier-protein] dehydratase (n-C8:0) | (R)-3-Hydroxyoctanoyl-[acyl-carrier protein] → H2O + Trans-Oct-2-enoyl-[acyl-carrier protein] | cytosol | 4.2.1.59 | - | -
Enoyl-[acyl-carrier-protein] reductase (NADH) (n-C8:0) | H+ + Nicotinamide adenine dinucleotide - reduced + Trans-Oct-2-enoyl-[acyl-carrier protein] → Nicotinamide adenine dinucleotide + Octanoyl-ACP (n-C8:0ACP) | cytosol | 2.3.1.- | WP_067638557.1 | -
3-oxoacyl-[acyl-carrier-protein] synthase (n-C10:0) | H+ + Malonyl-[acyl-carrier protein] + Octanoyl-ACP (n-C8:0ACP) → 3-Oxodecanoyl-[acyl-carrier protein] + Acyl carrier protein + CO2 | cytosol | 2.3.1.86 | WP_067634691.1 or WP_067636229.1 or WP_067638281.1 or WP_083946920.1 | -
3-oxoacyl-[acyl-carrier-protein] reductase (n-C10:0) | 3-Oxodecanoyl-[acyl-carrier protein] + H+ + Nicotinamide adenine dinucleotide phosphate - reduced ⇌ (R)-3-Hydroxydecanoyl-[acyl-carrier protein] + Nicotinamide adenine dinucleotide phosphate | cytosol | 2.3.1.86 | WP_067627677.1 or WP_067635157.1 or WP_067636016.1 or WP_067637359.1 or WP_067637651.1 or WP_067639031.1 or WP_083947134.1 | -
3-hydroxyacyl-[acyl-carrier-protein] dehydratase (n-C10:0) | (R)-3-Hydroxydecanoyl-[acyl-carrier protein] → H2O + Trans-Dec-2-enoyl-[acyl-carrier protein] | cytosol | 4.2.1.59 | - | -
Enoyl-[acyl-carrier-protein] reductase (NADH) (n-C10:0) | H+ + Nicotinamide adenine dinucleotide - reduced + Trans-Dec-2-enoyl-[acyl-carrier protein] → Decanoyl-ACP (n-C10:0ACP) + Nicotinamide adenine dinucleotide | cytosol | 2.3.1.- | WP_067638557.1 | -
3-oxoacyl-[acyl-carrier-protein] synthase (n-C12:0) | Decanoyl-ACP (n-C10:0ACP) + H+ + Malonyl-[acyl-carrier protein] → 3-Oxododecanoyl-[acyl-carrier protein] + Acyl carrier protein + CO2 | cytosol | 2.3.1.86 | WP_067634691.1 or WP_067636229.1 or WP_067638281.1 or WP_083946920.1 | -
3-oxoacyl-[acyl-carrier-protein] reductase (n-C12:0) | 3-Oxododecanoyl-[acyl-carrier protein] + H+ + Nicotinamide adenine dinucleotide phosphate - reduced ⇌ (R)-3-Hydroxydodecanoyl-[acyl-carrier protein] + Nicotinamide adenine dinucleotide phosphate | cytosol | 2.3.1.86 | WP_067627677.1 or WP_067635157.1 or WP_067636016.1 or WP_067637359.1 or WP_067637651.1 or WP_067639031.1 or WP_083947134.1 | -
3-hydroxyacyl-[acyl-carrier-protein] dehydratase (n-C12:0) | (R)-3-Hydroxydodecanoyl-[acyl-carrier protein] → H2O + Trans-Dodec-2-enoyl-[acyl-carrier protein] | cytosol | 4.2.1.59 | - | -
Enoyl-[acyl-carrier-protein] reductase (NADH) (n-C12:0) | H+ + Nicotinamide adenine dinucleotide - reduced + Trans-Dodec-2-enoyl-[acyl-carrier protein] → Dodecanoyl-ACP (n-C12:0ACP) + Nicotinamide adenine dinucleotide | cytosol | 2.3.1.- | WP_067638557.1 | -
3-oxoacyl-[acyl-carrier-protein] synthase (n-C14:0) | Dodecanoyl-ACP (n-C12:0ACP) + H+ + Malonyl-[acyl-carrier protein] → 3-Oxotetradecanoyl-[acyl-carrier protein] + Acyl carrier protein + CO2 | cytosol | 2.3.1.86 | WP_067634691.1 or WP_067636229.1 or WP_067638281.1 or WP_083946920.1 | -
3-oxoacyl-[acyl-carrier-protein] reductase (n-C14:0) | 3-Oxotetradecanoyl-[acyl-carrier protein] + H+ + Nicotinamide adenine dinucleotide phosphate - reduced ⇌ (R)-3-Hydroxytetradecanoyl-[acyl-carrier protein] + Nicotinamide adenine dinucleotide phosphate | cytosol | 2.3.1.86 | WP_067627677.1 or WP_067635157.1 or WP_067636016.1 or WP_067637359.1 or WP_067637651.1 or WP_067639031.1 or WP_083947134.1 | -
3-hydroxyacyl-[acyl-carrier-protein] dehydratase (n-C14:0) | (R)-3-Hydroxytetradecanoyl-[acyl-carrier protein] → H2O + Trans-Tetradec-2-enoyl-[acyl-carrier protein] | cytosol | 4.2.1.59 | - | -
Enoyl-[acyl-carrier-protein] reductase (NADH) (n-C14:0) | H+ + Nicotinamide adenine dinucleotide - reduced + Trans-Tetradec-2-enoyl-[acyl-carrier protein] → Myristoyl-ACP (n-C14:0ACP) + Nicotinamide adenine dinucleotide | cytosol | 2.3.1.- | WP_067638557.1 | -
3-oxoacyl-[acyl-carrier-protein] synthase (n-C16:0) | H+ + Malonyl-[acyl-carrier protein] + Myristoyl-ACP (n-C14:0ACP) → 3-Oxohexadecanoyl-[acyl-carrier protein] + Acyl carrier protein + CO2 | cytosol | 2.3.1.86 | WP_067634691.1 or WP_067636229.1 or WP_067638281.1 or WP_083946920.1 | -
3-oxoacyl-[acyl-carrier-protein] reductase (n-C16:0) | 3-Oxohexadecanoyl-[acyl-carrier protein] + H+ + Nicotinamide adenine dinucleotide phosphate - reduced ⇌ R-3-hydroxypalmitoyl-[acyl-carrier protein] + Nicotinamide adenine dinucleotide phosphate | cytosol | 2.3.1.86 | WP_067627677.1 or WP_067635157.1 or WP_067636016.1 or WP_067637359.1 or WP_067637651.1 or WP_067639031.1 or WP_083947134.1 | -
3-hydroxyacyl-[acyl-carrier-protein] dehydratase (n-C16:0) | R-3-hydroxypalmitoyl-[acyl-carrier protein] → H2O + Trans-Hexadec-2-enoyl-[acyl-carrier protein] | cytosol | 4.2.1.59 | - | -
Enoyl-[acyl-carrier-protein] reductase (NADH) (n-C16:0) | H+ + Nicotinamide adenine dinucleotide - reduced + Trans-Hexadec-2-enoyl-[acyl-carrier protein] → Nicotinamide adenine dinucleotide + Palmitoyl-ACP (n-C16:0ACP) | cytosol | 1.3.1.9 | WP_067638557.1 | -
3-oxoacyl-[acyl-carrier-protein] synthase (n-C18:0) | H+ + Malonyl-[acyl-carrier protein] + Palmitoyl-ACP (n-C16:0ACP) → 3-Oxooctadecanoyl-[acyl-carrier protein] + Acyl carrier protein + CO2 | cytosol | 2.3.1.41 | WP_067634691.1 or WP_067636229.1 or WP_067638281.1 or WP_083946920.1 | -
3-oxoacyl-[acyl-carrier-protein] reductase (n-C18:0) | 3-Oxooctadecanoyl-[acyl-carrier protein] + H+ + Nicotinamide adenine dinucleotide phosphate - reduced ⇌ (R)-3-Hydroxyoctadecanoyl-[acyl-carrier protein] + Nicotinamide adenine dinucleotide phosphate | cytosol | 1.1.1.100 | WP_067627677.1 or WP_067635157.1 or WP_067636016.1 or WP_067637359.1 or WP_067637651.1 or WP_067639031.1 or WP_083947134.1 | -
3-hydroxyacyl-[acyl-carrier-protein] dehydratase (n-C18:0) | (R)-3-Hydroxyoctadecanoyl-[acyl-carrier protein] → H2O + Trans-octadec-2-enoyl-[acyl-carrier protein] | cytosol | 4.2.1.61 | - | -
Enoyl-[acyl-carrier-protein] reductase (NADH) (n-C18:0) | H+ + Nicotinamide adenine dinucleotide - reduced + Trans-octadec-2-enoyl-[acyl-carrier protein] → Nicotinamide adenine dinucleotide + Octadecanoyl-ACP (n-C18:0ACP) | cytosol | 1.3.1.9 | WP_067638557.1 | -
Acyl-[acyl-carrier-protein] synthetase  (n-C14:1) | Acyl carrier protein + ATP + Tetradecenoate (n-C14:1) → AMP + Diphosphate + Cis-tetradec-7-enoyl-[acyl-carrier protein] (n-C14:1) | cytosol | 6.2.1.20 | - | -
3-oxoacyl-[acyl-carrier-protein] synthase (n-C16:1) | H+ + Malonyl-[acyl-carrier protein] + Cis-tetradec-7-enoyl-[acyl-carrier protein] (n-C14:1) → 3-oxo-cis-palm-9-eoyl-[acyl-carrier protein] + Acyl carrier protein + CO2 | cytosol | 2.3.1.41 | WP_067634691.1 or WP_067636229.1 or WP_067638281.1 | -
3-oxoacyl-[acyl-carrier-protein] reductase (n-C16:1) | 3-oxo-cis-palm-9-eoyl-[acyl-carrier protein] + H+ + Nicotinamide adenine dinucleotide phosphate - reduced → (R)-3-hydroxy-cis-palm-9-eoyl-[acyl-carrier protein] + Nicotinamide adenine dinucleotide phosphate | cytosol | 1.1.1.100 | WP_067627677.1 or WP_067635157.1 or WP_067636016.1 or WP_067637359.1 or WP_067637651.1 or WP_067639031.1 or WP_083947134.1 | -
3-hydroxyacyl-[acyl-carrier-protein] dehydratase (n-C16:1) | (R)-3-hydroxy-cis-palm-9-eoyl-[acyl-carrier protein] → H2O + Trans-3-cis-9-palmitoleoyl-[acyl-carrier protein] | cytosol | 4.2.1.61 | - | -
Enoyl-[acyl-carrier-protein] reductase (NADH) (n-C16:1) | H+ + Nicotinamide adenine dinucleotide - reduced + Trans-3-cis-9-palmitoleoyl-[acyl-carrier protein] → Cis-hexadec-9-enoyl-[acyl-carrier protein] (n-C16:1) + Nicotinamide adenine dinucleotide | cytosol | 1.3.1.9 | WP_067638557.1 | -
3-oxoacyl-[acyl-carrier-protein] synthase (n-C18:1) | H+ + Cis-hexadec-9-enoyl-[acyl-carrier protein] (n-C16:1) + Malonyl-[acyl-carrier protein] → 3-oxo-cis-vacc-11-enoyl-[acyl-carrier protein] + Acyl carrier protein + CO2 | cytosol | 2.3.1.179 | WP_067634691.1 or WP_067636229.1 or WP_067638281.1 or WP_083946920.1 | -
3-oxoacyl-[acyl-carrier-protein] reductase (n-C18:1) | 3-oxo-cis-vacc-11-enoyl-[acyl-carrier protein] + H+ + Nicotinamide adenine dinucleotide phosphate - reduced → (R)-3-hydroxy-cis-vacc-11-enoyl-[acyl-carrier protein] + Nicotinamide adenine dinucleotide phosphate | cytosol | 1.1.1.100 | WP_067627677.1 or WP_067635157.1 or WP_067636016.1 or WP_067637359.1 or WP_067637651.1 or WP_067639031.1 or WP_083947134.1 | -
3-hydroxyacyl-[acyl-carrier-protein] dehydratase (n-C18:1) | (R)-3-hydroxy-cis-vacc-11-enoyl-[acyl-carrier protein] → H2O + Trans-3-cis-11-vacceoyl-[acyl-carrier protein] | cytosol | 4.2.1.61 | - | -
Enoyl-[acyl-carrier-protein] reductase (NADH) (n-C18:1) | H+ + Nicotinamide adenine dinucleotide - reduced + Trans-3-cis-11-vacceoyl-[acyl-carrier protein] → Nicotinamide adenine dinucleotide + Cis-octadec-11-enoyl-[acyl-carrier protein] (n-C18:1) | cytosol | 1.3.1.9 | WP_067638557.1 | -
Acyl-[acyl-carrier-protein] synthetase  (n-C10:0) | Acyl carrier protein + ATP + Decanoate (n-C10:0) → AMP + Decanoyl-ACP (n-C10:0ACP) + Diphosphate | cytosol | 6.2.1.20 | - | -
Trans-2-decenoyl-ACP isomerase | Trans-Dec-2-enoyl-[acyl-carrier protein] ⇌ Cis-dec-3-enoyl-[acyl-carrier protein] (n-C10:1) | cytosol | - | - | -
3-oxoacyl-[acyl-carrier-protein] synthase (n-C12:1) | Cis-dec-3-enoyl-[acyl-carrier protein] (n-C10:1) + H+ + Malonyl-[acyl-carrier protein] → 3-oxo-cis-dodec-5-enoyl-[acyl-carrier protein] + Acyl carrier protein + CO2 | cytosol | 2.3.1.41 | WP_067634691.1 or WP_067636229.1 or WP_067638281.1 | -
3-oxoacyl-[acyl-carrier-protein] reductase (n-C12:1) | 3-oxo-cis-dodec-5-enoyl-[acyl-carrier protein] + H+ + Nicotinamide adenine dinucleotide phosphate - reduced → (R)-3-hydroxy-cis-dodec-5-enoyl-[acyl-carrier protein] + Nicotinamide adenine dinucleotide phosphate | cytosol | 1.1.1.100 | WP_067627677.1 or WP_067635157.1 or WP_067636016.1 or WP_067637359.1 or WP_067637651.1 or WP_067639031.1 or WP_083947134.1 | -
3-hydroxyacyl-[acyl-carrier-protein] dehydratase (n-C12:1) | (R)-3-hydroxy-cis-dodec-5-enoyl-[acyl-carrier protein] → H2O + Trans-3-cis-5-dodecenoyl-[acyl-carrier protein] | cytosol | 4.2.1.61 | - | -
Enoyl-[acyl-carrier-protein] reductase (NADH) (n-C12:1) | H+ + Nicotinamide adenine dinucleotide - reduced + Trans-3-cis-5-dodecenoyl-[acyl-carrier protein] → Cis-dodec-5-enoyl-[acyl-carrier protein] (n-C12:1) + Nicotinamide adenine dinucleotide | cytosol | 1.3.1.9 | WP_067638557.1 | -
3-oxoacyl-[acyl-carrier-protein] synthase (n-C14:1) | Cis-dodec-5-enoyl-[acyl-carrier protein] (n-C12:1) + H+ + Malonyl-[acyl-carrier protein] → 3-oxo-cis-myristol-7-eoyl-[acyl-carrier protein] + Acyl carrier protein + CO2 | cytosol | 2.3.1.41 | WP_067634691.1 or WP_067636229.1 or WP_067638281.1 | -
3-oxoacyl-[acyl-carrier-protein] reductase (n-C14:1) | 3-oxo-cis-myristol-7-eoyl-[acyl-carrier protein] + H+ + Nicotinamide adenine dinucleotide phosphate - reduced → (R)-3-hydroxy-cis-myristol-7-eoyl-[acyl-carrier protein] + Nicotinamide adenine dinucleotide phosphate | cytosol | 1.1.1.100 | WP_067627677.1 or WP_067635157.1 or WP_067636016.1 or WP_067637359.1 or WP_067637651.1 or WP_067639031.1 or WP_083947134.1 | -
3-hydroxyacyl-[acyl-carrier-protein] dehydratase (n-C14:1) | (R)-3-hydroxy-cis-myristol-7-eoyl-[acyl-carrier protein] → H2O + Trans-3-cis-7-myristoleoyl-[acyl-carrier protein] | cytosol | 4.2.1.61 | - | -
Enoyl-[acyl-carrier-protein] reductase (NADH) (n-C14:1) | H+ + Nicotinamide adenine dinucleotide - reduced + Trans-3-cis-7-myristoleoyl-[acyl-carrier protein] → Nicotinamide adenine dinucleotide + Cis-tetradec-7-enoyl-[acyl-carrier protein] (n-C14:1) | cytosol | 1.3.1.9 | WP_067638557.1 | -
D-alanine-D-alanine ligase (reversible) | 2 D-Alanine + ATP ⇌ ADP + D-Alanyl-D-alanine + H+ + Phosphate | cytosol | 6.3.2.4 | WP_067628148.1 or WP_067632200.1 | -
UDP-N-acetylmuramoyl-L-alanyl-D-glutamyl-meso-2,6-diaminopimeloyl-D-alanyl-D-alanine synthetase | D-Alanyl-D-alanine + ATP + UDP-N-acetylmuramoyl-L-alanyl-D-gamma-glutamyl-meso-2,6-diaminopimelate → ADP + H+ + Phosphate + UDP-N-acetylmuramoyl-L-alanyl-D-glutamyl-meso-2,6-diaminopimeloyl-D-alanyl-D-alanine | cytosol | 6.3.2.10 | WP_067631125.1 | -
Phospho-N-acetylmuramoyl-pentapeptide-transferase (meso-2,6-diaminopimelate) | Undecaprenyl phosphate + UDP-N-acetylmuramoyl-L-alanyl-D-glutamyl-meso-2,6-diaminopimeloyl-D-alanyl-D-alanine → Undecaprenyl-diphospho-N-acetylmuramoyl-L-alanyl-D-glutamyl-meso-2,6-diaminopimeloyl-D-alanyl-D-alanine + UMP | cytosol | 2.7.8.13 | WP_067631123.1 | -
UDP-N-acetylglucosamine-N-acetylmuramyl-(pentapeptide)pyrophosphoryl-undecaprenol N-acetylglucosamine transferase | UDP-N-acetyl-D-glucosamine + Undecaprenyl-diphospho-N-acetylmuramoyl-L-alanyl-D-glutamyl-meso-2,6-diaminopimeloyl-D-alanyl-D-alanine → H+ + Undecaprenyl-diphospho-N-acetylmuramoyl-(N-acetylglucosamine)-L-ala-D-glu-meso-2,6-diaminopimeloyl-D-ala-D-ala + UDP | cytosol | 2.4.1.227 | WP_067631117.1 | -
PBP substrate translocator | Undecaprenyl-diphospho-N-acetylmuramoyl-(N-acetylglucosamine)-L-ala-D-glu-meso-2,6-diaminopimeloyl-D-ala-D-ala [cytosol] ⇌ Undecaprenyl-diphospho-N-acetylmuramoyl-(N-acetylglucosamine)-L-ala-D-glu-meso-2,6-diaminopimeloyl-D-ala-D-ala [extracellular space] | several | - | WP_067640441.1 | -
Murein polymerizing transglycosylase 2 (three linked units) | Two linked disacharide pentapeptide murein units (uncrosslinked, middle of chain) + Undecaprenyl-diphospho-N-acetylmuramoyl-(N-acetylglucosamine)-L-ala-D-glu-meso-2,6-diaminopimeloyl-D-ala-D-ala → H+ + Three linked disacharide pentapeptide murein units (uncrosslinked, middle of chain) + Undecaprenyl diphosphate | extracellular space | - | WP_067635238.1 | -
Murein crosslinking transpeptidase 1A:(A2pm->D-ala) (periplasm) | Three linked disacharide pentapeptide murein units (uncrosslinked, middle of chain) → 2 D-Alanine + Three disacharide linked murein units (pentapeptide crosslinked tetrapeptide (A2pm->D-ala) tetrapeptide corsslinked tetrapeptide (A2pm->D-ala)) (middle of chain) | extracellular space | - | WP_067635238.1 | -
Murein polymerizing transglycosylase | 2 Undecaprenyl-diphospho-N-acetylmuramoyl-(N-acetylglucosamine)-L-ala-D-glu-meso-2,6-diaminopimeloyl-D-ala-D-ala → 2 H+ + Two linked disacharide pentapeptide murein units (uncrosslinked, middle of chain) + 2 Undecaprenyl diphosphate | extracellular space | - | WP_067635238.1 | -
Murein crosslinking transpeptidase 1A:(A2pm->D-ala) (periplasm) | Two linked disacharide pentapeptide murein units (uncrosslinked, middle of chain) → D-Alanine + Two disacharide linked murein units, pentapeptide crosslinked tetrapeptide (A2pm->D-ala) (middle of chain) | extracellular space | - | WP_067635238.1 | -
Murein crosslinking transpeptidase 1B:(A2pm->A2pm) (periplasm) | Two linked disacharide pentapeptide murein units (uncrosslinked, middle of chain) → D-Alanyl-D-alanine + Two disacharide linked murein units, pentapeptide corsslinked tripeptide (A2pm->A2pm) (middle of chain) | extracellular space | - | WP_067635238.1 | -
Fatty-acid-CoA ligase (decanoate transport via vectoral Co-A coupling) | ATP [cytosol] + Coenzyme A [cytosol] + Decanoate (n-C10:0) [periplasm] + H+ [periplasm] → AMP [cytosol] + Decanoyl-CoA (n-C10:0CoA) [cytosol] + H+ [cytosol] + Diphosphate [cytosol] | several | - | WP_067628687.1 or WP_067628845.1 or WP_067631172.1 or WP_067636471.1 or WP_067638283.1 or WP_067640754.1 or WP_083945790.1 or WP_083946684.1 | -
Fatty-acid-CoA thioesterase (decanoate) | Decanoyl-CoA (n-C10:0CoA) + H2O → Coenzyme A + Decanoate (n-C10:0) + H+ | cytosol | 3.1.2.2 | WP_067633284.1 | -
Fatty-acid-CoA ligase (dodecanoate transport via vectoral Co-A coupling) | ATP [cytosol] + Coenzyme A [cytosol] + Dodecanoate (n-C12:0) [periplasm] + H+ [periplasm] → AMP [cytosol] + Dodecanoyl-CoA (n-C12:0CoA) [cytosol] + H+ [cytosol] + Diphosphate [cytosol] | several | - | WP_067628687.1 or WP_067628845.1 or WP_067631172.1 or WP_067636471.1 or WP_067638283.1 or WP_067640754.1 or WP_083945790.1 or WP_083946684.1 | -
Fatty-acid-CoA thioesterase (dodecanoate) | Dodecanoyl-CoA (n-C12:0CoA) + H2O → Coenzyme A + Dodecanoate (n-C12:0) + H+ | cytosol | 3.1.2.2 | WP_067633284.1 | -
Fatty-acid-CoA ligase (tetradecanoate transport via vectoral Co-A coupling) | ATP [cytosol] + Coenzyme A [cytosol] + H+ [periplasm] + Tetradecanoate (n-C14:0) [periplasm] → AMP [cytosol] + H+ [cytosol] + Diphosphate [cytosol] + Tetradecanoyl-CoA (n-C14:0CoA) [cytosol] | several | - | WP_067628687.1 or WP_067628845.1 or WP_067631172.1 or WP_067636471.1 or WP_067638283.1 or WP_067640754.1 or WP_083945790.1 or WP_083946684.1 | -
Fatty-acid-CoA thioesterase (tetradecanoate) | H2O + Tetradecanoyl-CoA (n-C14:0CoA) → Coenzyme A + H+ + Tetradecanoate (n-C14:0) | cytosol | 3.1.2.2 | WP_067633284.1 | -
Fatty-acid-CoA ligase (tetradecenoate transport via vectoral Co-A coupling) | ATP [cytosol] + Coenzyme A [cytosol] + H+ [periplasm] + Tetradecenoate (n-C14:1) [periplasm] → AMP [cytosol] + H+ [cytosol] + Diphosphate [cytosol] + Tetradecenoyl-CoA (n-C14:1CoA) [cytosol] | several | - | WP_067628687.1 or WP_067628845.1 or WP_067631172.1 or WP_067636471.1 or WP_067640754.1 or WP_083945790.1 or WP_083946684.1 | -
Fatty-acid-CoA thioesterase (tetradecenoate) | H2O + Tetradecenoyl-CoA (n-C14:1CoA) → Coenzyme A + H+ + Tetradecenoate (n-C14:1) | cytosol | - | WP_067633284.1 | -
Fatty-acid-CoA ligase (hexadecanoate transport via vectoral Co-A coupling) | ATP [cytosol] + Coenzyme A [cytosol] + H+ [periplasm] + Hexadecanoate (n-C16:0) [periplasm] → AMP [cytosol] + H+ [cytosol] + Palmitoyl-CoA (n-C16:0CoA) [cytosol] + Diphosphate [cytosol] | several | - | WP_067628687.1 or WP_067628845.1 or WP_067631172.1 or WP_067636471.1 or WP_067638283.1 or WP_067640754.1 or WP_083945790.1 or WP_083946684.1 | -
Fatty-acid-CoA thioesterase (hexadecanoate) | H2O + Palmitoyl-CoA (n-C16:0CoA) → Coenzyme A + H+ + Hexadecanoate (n-C16:0) | cytosol | 3.1.2.22 | WP_067633284.1 | -
Fatty-acid-CoA ligase (hexadecenoate transport via vectoral Co-A coupling) | ATP [cytosol] + Coenzyme A [cytosol] + H+ [periplasm] + Hexadecenoate (n-C16:1) [periplasm] → AMP [cytosol] + H+ [cytosol] + Hexadecenoyl-CoA (n-C16:1CoA) [cytosol] + Diphosphate [cytosol] | several | - | WP_067628687.1 or WP_067628845.1 or WP_067631172.1 or WP_067636471.1 or WP_067640754.1 or WP_083945790.1 or WP_083946684.1 | -
Fatty-acid-CoA thioesterase (hexadecenoate) | H2O + Hexadecenoyl-CoA (n-C16:1CoA) → Coenzyme A + H+ + Hexadecenoate (n-C16:1) | cytosol | - | WP_067633284.1 | -
Fatty-acid-CoA ligase (octadecanoate transport via vectoral Co-A coupling) | ATP [cytosol] + Coenzyme A [cytosol] + H+ [periplasm] + Octadecanoate (n-C18:0) [periplasm] → AMP [cytosol] + H+ [cytosol] + Diphosphate [cytosol] + Stearoyl-CoA (n-C18:0CoA) [cytosol] | several | - | WP_067628687.1 or WP_067628845.1 or WP_067631172.1 or WP_067636471.1 or WP_067640754.1 or WP_083945790.1 or WP_083946684.1 | -
Fatty-acid-CoA thioesterase (octadecanoate) | H2O + Stearoyl-CoA (n-C18:0CoA) → Coenzyme A + H+ + Octadecanoate (n-C18:0) | cytosol | 3.1.2.2 | WP_067633284.1 | -
Fatty-acid-CoA ligase (octadecenoate transport via vectoral Co-A coupling) | ATP [cytosol] + Coenzyme A [cytosol] + H+ [periplasm] + Octadecenoate (n-C18:1) [periplasm] → AMP [cytosol] + H+ [cytosol] + Octadecenoyl-CoA (n-C18:1CoA) [cytosol] + Diphosphate [cytosol] | several | - | WP_067628687.1 or WP_067628845.1 or WP_067631172.1 or WP_067636471.1 or WP_067640754.1 or WP_083945790.1 or WP_083946684.1 | -
Fatty-acid-CoA thioesterase (octadecenoate) | H2O + Octadecenoyl-CoA (n-C18:1CoA) → Coenzyme A + H+ + Octadecenoate (n-C18:1) | cytosol | - | WP_067633284.1 | -
Fatty-acid-CoA ligase (hexanoate transport via vectoral Co-A coupling) | ATP [cytosol] + Coenzyme A [cytosol] + H+ [periplasm] + Hexanoate (n-C6:0) [periplasm] → AMP [cytosol] + H+ [cytosol] + Hexanoyl-CoA (n-C6:0CoA) [cytosol] + Diphosphate [cytosol] | several | - | WP_067628687.1 or WP_067628845.1 or WP_067631172.1 or WP_067636471.1 or WP_067638283.1 or WP_067640754.1 or WP_083945790.1 or WP_083946684.1 | -
Fatty-acid-CoA thioesterase (hexanoate) | H2O + Hexanoyl-CoA (n-C6:0CoA) → Coenzyme A + H+ + Hexanoate (n-C6:0) | cytosol | - | WP_067633284.1 | -
Fatty-acid-CoA ligase (octanoate transport via vectoral Co-A coupling) | ATP [cytosol] + Coenzyme A [cytosol] + H+ [periplasm] + Octanoate (n-C8:0) [periplasm] → AMP [cytosol] + H+ [cytosol] + Octanoyl-CoA (n-C8:0CoA) [cytosol] + Diphosphate [cytosol] | several | - | WP_067628687.1 or WP_067628845.1 or WP_067631172.1 or WP_067636471.1 or WP_067638283.1 or WP_067640754.1 or WP_083945790.1 or WP_083946684.1 | -
Fatty-acid-CoA thioesterase (octanoate) | H2O + Octanoyl-CoA (n-C8:0CoA) → Coenzyme A + H+ + Octanoate (n-C8:0) | cytosol | - | WP_067633284.1 | -
Glucosamine-1-phosphate N-acetyltransferase | Acetyl-CoA + D-Glucosamine 1-phosphate → N-Acetyl-D-glucosamine 1-phosphate + Coenzyme A + H+ | cytosol | 2.3.1.157 | WP_067641323.1 | -
UDP-N-acetylglucosamine diphosphorylase | N-Acetyl-D-glucosamine 1-phosphate + H+ + UTP → Diphosphate + UDP-N-acetyl-D-glucosamine | cytosol | 2.7.7.23 | WP_067641323.1 | -
UDP-N-acetylglucosamine 1-carboxyvinyltransferase | Phosphoenolpyruvate + UDP-N-acetyl-D-glucosamine → Phosphate + UDP-N-acetyl-3-O-(1-carboxyvinyl)-D-glucosamine | cytosol | 2.5.1.7 | WP_067639342.1 | -
UDP-N-acetylenolpyruvoylglucosamine reductase | H+ + Nicotinamide adenine dinucleotide phosphate - reduced + UDP-N-acetyl-3-O-(1-carboxyvinyl)-D-glucosamine → Nicotinamide adenine dinucleotide phosphate + UDP-N-acetylmuramate | cytosol | 1.3.1.98 | WP_067629321.1 | -
UDP-N-acetylmuramoyl-L-alanine synthetase | L-Alanine + ATP + UDP-N-acetylmuramate → ADP + H+ + Phosphate + UDP-N-acetylmuramoyl-L-alanine | cytosol | 6.3.2.8 | WP_067631115.1 | -
UDP-N-acetylmuramoyl-L-alanyl-D-glutamate synthetase | ATP + D-Glutamate + UDP-N-acetylmuramoyl-L-alanine → ADP + H+ + Phosphate + UDP-N-acetylmuramoyl-L-alanyl-D-glutamate | cytosol | 6.3.2.9 | WP_067631121.1 | -
UDP-N-acetylmuramoyl-L-alanyl-D-glutamyl-meso-2,6-diaminopimelate synthetase | Meso-2,6-Diaminoheptanedioate + ATP + UDP-N-acetylmuramoyl-L-alanyl-D-glutamate → ADP + H+ + Phosphate + UDP-N-acetylmuramoyl-L-alanyl-D-gamma-glutamyl-meso-2,6-diaminopimelate | cytosol | 6.3.2.13 | WP_067631126.1 or WP_067634416.1 | -
Alpha-D-glucose cytidylyltransferase | CTP + D-Glucose 1-phosphate + H+ ⇌ Diphosphate + CDP-glucose | cytosol | 2.7.7.33 | - | -
CDP glucose 4 6 dehydratase | CDP-glucose → H2O + CDP-4-dehydro-6-deoxy-D-glucose | cytosol | 4.2.1.45 | - | -
CDP 4 dehydro 6 deoxyglucose reductase | H+ + Nicotinamide adenine dinucleotide - reduced + CDP-4-dehydro-6-deoxy-D-glucose → H2O + Nicotinamide adenine dinucleotide + CDP-4-dehydro-3-6-dideoxy-D-glucose | cytosol | - | - | -
CDP abequose synthase | H+ + Nicotinamide adenine dinucleotide - reduced + CDP-4-dehydro-3-6-dideoxy-D-glucose → Nicotinamide adenine dinucleotide + CDP-abequose | cytosol | - | - | -
Abequosyl transferase | CDP-abequose + Undecaprenyl diphosphate galactose-rhamnose-mannose → CDP + H+ + Undecaprenyl diphosphate galactose-rhamnose-mannose-abequose | cytosol | - | - | -
O-antigen Acetyl-Transferase | Acetyl-CoA + Undecaprenyl diphosphate galactose-rhamnose-mannose-abequose → Coenzyme A + Undecaprenyl diphosphate galactose-rhamnose-mannose-abequose-acetyl | cytosol | - | - | -
Glucose-1-phosphate thymidylyltransferase | DTTP + D-Glucose 1-phosphate + H+ → DTDPglucose + Diphosphate | cytosol | 2.7.7.24 | WP_067634389.1 | -
DTDPglucose 4,6-dehydratase | DTDPglucose → DTDP-4-dehydro-6-deoxy-D-glucose + H2O | cytosol | 4.2.1.46 | WP_067627694.1 or WP_067631537.1 or WP_067634391.1 or WP_067636069.1 or WP_067637591.1 | -
DTDP-4-dehydrorhamnose 3,5-epimerase | DTDP-4-dehydro-6-deoxy-D-glucose → DTDP-4-dehydro-6-deoxy-L-mannose | cytosol | 5.1.3.13 | - | -
DTDP-4-dehydrorhamnose reductase | DTDP-4-dehydro-6-deoxy-L-mannose + H+ + Nicotinamide adenine dinucleotide phosphate - reduced → DTDP-L-rhamnose + Nicotinamide adenine dinucleotide phosphate | cytosol | 1.1.1.133 | - | -
Rhamnosyl transferase | DTDP-L-rhamnose + Undecaprenyl diphosphate galactose → DTDP + H+ + Undecaprenyl diphosphate galactose-rhamnose | cytosol | - | - | -
Mannosyl transferase | GDP-D-mannose + Undecaprenyl diphosphate galactose-rhamnose → GDP + H+ + Undecaprenyl diphosphate galactose-rhamnose-mannose | cytosol | - | - | -
UTP-glucose-1-phosphate uridylyltransferase (irreversible) | D-Glucose 1-phosphate + H+ + UTP → Diphosphate + UDPglucose | cytosol | 2.7.7.9 | WP_067629951.1 or WP_067640204.1 | -
UDPglucose 6-dehydrogenase | H2O + 2 Nicotinamide adenine dinucleotide + UDPglucose → 3 H+ + 2 Nicotinamide adenine dinucleotide - reduced + UDP-D-glucuronate | cytosol | 1.1.1.22 | WP_067629973.1 or WP_083945955.1 | -
Glutamine-fructose-6-phosphate transaminase | D-Fructose 6-phosphate + L-Glutamine → D-Glucosamine 6-phosphate + L-Glutamate | cytosol | 2.6.1.16 | WP_067629485.1 or WP_083946893.1 | -
Phosphoglucosamine mutase | D-Glucosamine 1-phosphate ⇌ D-Glucosamine 6-phosphate | cytosol | 5.4.2.10 | - | -
Glutamate racemase | D-Glutamate ⇌ L-Glutamate | cytosol | 5.1.1.3 | WP_067635014.1 | -
Mannose-1-phosphate guanylyltransferase (GDP) | GDP + H+ + D-Mannose 1-phosphate → GDP-D-mannose + Phosphate | cytosol | 2.7.7.22 | WP_067637863.1 | -
GDP-mannose mannosyl hydrolase | GDP-D-mannose + H2O → GDP + H+ + D-Mannose | cytosol | - | WP_067631304.1 | -
Myo-inositol 1-phosphatase | H2O + 1D-myo-Inositol 1-phosphate → Myo-Inositol + Phosphate | cytosol | 3.1.3.25 | WP_067628063.1 or WP_067633035.1 or WP_067636410.1 | -
Undecaprenyl-diphosphatase | H2O + Undecaprenyl diphosphate → H+ + Phosphate + Undecaprenyl phosphate | cytosol | - | WP_067641443.1 | -
Undecaprenol-phosphate galactosephosphotransferase | 2 H+ + Undecaprenyl phosphate + UDPgalactose → UMP + Undecaprenyl diphosphate galactose | cytosol | - | - | -

Genes: WP_067627677.1, WP_067635157.1, WP_067636016.1, WP_067637359.1, WP_067637651.1, WP_067639031.1, WP_083947134.1, WP_067634691.1, WP_067636229.1, WP_067638281.1, WP_083946920.1, WP_067628148.1, WP_067632200.1, WP_067638557.1, WP_067633284.1, WP_067628687.1, WP_067628845.1, WP_067631172.1, WP_067636471.1, WP_067638283.1, WP_067640754.1, WP_083945790.1, WP_083946684.1, WP_067641323.1, WP_067634389.1, WP_067629951.1, WP_067640204.1, WP_067631304.1, WP_067629485.1, WP_083946893.1, WP_067635014.1, WP_067637863.1, WP_067635238.1, WP_067628063.1, WP_067633035.1, WP_067636410.1, WP_067631123.1, WP_067627694.1, WP_067631537.1, WP_067634391.1, WP_067636069.1, WP_067637591.1, WP_067631126.1, WP_067634416.1, WP_067640441.1, WP_067639342.1, WP_067631117.1, WP_067631121.1, WP_067631115.1, WP_067629321.1, WP_067641443.1, WP_067629973.1, WP_083945955.1, WP_067631125.1